Kalax.0168s0032 targets
Kalanchoe marnieriana, PlantRegMap

Method: promoter scan with the factor's binding motif, no further support

Genes with the motif in their promoter (1244):
Kalax.0493s0039, Kalax.1699s0003, Kalax.1547s0001, Kalax.0476s0027, Kalax.0608s0031, Kalax.0307s0028, Kalax.0725s0007, Kalax.1193s0010, Kalax.0611s0010, Kalax.0034s0092, Kalax.1040s0004, Kalax.0068s0085, Kalax.0176s0031, Kalax.0500s0011, Kalax.0067s0073, Kalax.0170s0053, Kalax.0904s0020, Kalax.0091s0087, Kalax.0089s0064, Kalax.0560s0016, Kalax.0481s0008, Kalax.0142s0059, Kalax.0112s0041, Kalax.0677s0016, Kalax.0291s0033,
Kalax.0244s0039, Kalax.0481s0029, Kalax.0524s0009, Kalax.1397s0001, Kalax.0491s0009, Kalax.1584s0001, Kalax.0128s0042, Kalax.0489s0013, Kalax.0280s0005, Kalax.0008s0078, Kalax.0039s0022, Kalax.0353s0006, Kalax.0125s0026, Kalax.0415s0019, Kalax.0066s0005, Kalax.0005s0077, Kalax.0013s0020, Kalax.0053s0094, Kalax.0041s0109, Kalax.0940s0012, Kalax.0049s0109, Kalax.0793s0024, Kalax.0165s0057, Kalax.0591s0020, Kalax.0267s0035,
Kalax.1002s0014, Kalax.0040s0058, Kalax.0073s0080, Kalax.1307s0003, Kalax.0008s0133, Kalax.0026s0155, Kalax.0237s0047, Kalax.0116s0048, Kalax.0578s0008, Kalax.0086s0101, Kalax.0149s0027, Kalax.0150s0058, Kalax.1213s0004, Kalax.0542s0008, Kalax.0372s0024, Kalax.0239s0039, Kalax.0850s0005, Kalax.0320s0020, Kalax.0034s0152, Kalax.0010s0089, Kalax.0053s0110, Kalax.0035s0043, Kalax.0049s0093, Kalax.0950s0006, Kalax.0006s0056,
Kalax.0990s0011, Kalax.0310s0007, Kalax.0337s0014, Kalax.1053s0003, Kalax.0037s0042, Kalax.0860s0012, Kalax.0002s0058, Kalax.0005s0105, Kalax.0362s0017, Kalax.0224s0019, Kalax.0093s0034, Kalax.0908s0007, Kalax.0451s0062, Kalax.0255s0033, Kalax.1218s0005, Kalax.0166s0072, Kalax.0499s0019, Kalax.0681s0010, Kalax.1182s0006, Kalax.0485s0040, Kalax.0158s0060, Kalax.0530s0007, Kalax.0122s0005, Kalax.0038s0005, Kalax.0670s0032,
Kalax.0444s0023, Kalax.0549s0038, Kalax.0040s0003, Kalax.0244s0020, Kalax.0572s0019, Kalax.0342s0034, Kalax.0418s0017, Kalax.0218s0078, Kalax.0331s0030, Kalax.0018s0014, Kalax.0311s0023, Kalax.0364s0002, Kalax.1302s0009, Kalax.0140s0058, Kalax.0323s0004, Kalax.0130s0018, Kalax.0076s0027, Kalax.0061s0034, Kalax.1302s0005, Kalax.0361s0032, Kalax.0828s0003, Kalax.0225s0053, Kalax.0149s0017, Kalax.0428s0021, Kalax.0084s0008,
Kalax.1171s0005, Kalax.0905s0014, Kalax.0352s0012, Kalax.0002s0264, Kalax.0817s0008, Kalax.0135s0069, Kalax.0027s0122, Kalax.0318s0007, Kalax.0001s0248, Kalax.0006s0146, Kalax.0052s0020, Kalax.0034s0041, Kalax.1508s0002, Kalax.0752s0033, Kalax.1202s0006, Kalax.0075s0056, Kalax.0152s0021, Kalax.0111s0043, Kalax.0076s0017, Kalax.0708s0019, Kalax.0364s0018, Kalax.0872s0016, Kalax.0153s0018, Kalax.1360s0006, Kalax.1179s0006,
Kalax.0142s0015, Kalax.0865s0006, Kalax.0046s0096, Kalax.0940s0013, Kalax.0224s0045, Kalax.0741s0020, Kalax.1863s0001, Kalax.0117s0065, Kalax.0236s0044, Kalax.0609s0007, Kalax.0353s0027, Kalax.0278s0028, Kalax.0713s0021, Kalax.0364s0001, Kalax.1276s0002, Kalax.1133s0005, Kalax.0635s0020, Kalax.0032s0065, Kalax.0298s0023, Kalax.0015s0148, Kalax.0108s0007, Kalax.0387s0007, Kalax.0432s0023, Kalax.0987s0008, Kalax.0879s0005,
Kalax.0187s0015, Kalax.0194s0022, Kalax.1768s0001, Kalax.0068s0037, Kalax.0229s0025, Kalax.0033s0151, Kalax.0398s0034, Kalax.0014s0076, Kalax.0020s0064, Kalax.0060s0059, Kalax.0762s0001, Kalax.0121s0006, Kalax.0375s0030, Kalax.0006s0115, Kalax.0339s0005, Kalax.0045s0068, Kalax.0203s0017, Kalax.0096s0005, Kalax.1548s0002, Kalax.0113s0020, Kalax.0595s0002, Kalax.0012s0012, Kalax.1116s0003, Kalax.0151s0028, Kalax.0034s0021,
Kalax.0478s0011, Kalax.0148s0028, Kalax.1173s0003, Kalax.1289s0004, Kalax.1160s0008, Kalax.0166s0071, Kalax.0708s0007, Kalax.0482s0019, Kalax.0021s0053, Kalax.0362s0025, Kalax.0004s0103, Kalax.0594s0018, Kalax.0181s0029, Kalax.0614s0004, Kalax.0112s0057, Kalax.1153s0005, Kalax.0659s0012, Kalax.0316s0018, Kalax.0032s0117, Kalax.0069s0084, Kalax.0009s0192, Kalax.0030s0002, Kalax.0987s0006, Kalax.0135s0009, Kalax.0252s0033,
Kalax.0069s0063, Kalax.0064s0072, Kalax.0793s0028, Kalax.0687s0012, Kalax.0340s0021, Kalax.0182s0066, Kalax.0198s0009, Kalax.0905s0010, Kalax.0409s0006, Kalax.0068s0107, Kalax.0281s0015, Kalax.0448s0021, Kalax.0411s0016, Kalax.0556s0017, Kalax.0006s0221, Kalax.0321s0004, Kalax.0086s0041, Kalax.0084s0063, Kalax.0359s0021, Kalax.0296s0026, Kalax.0363s0040, Kalax.0131s0018, Kalax.1453s0004, Kalax.0652s0011, Kalax.0411s0010,
Kalax.1297s0005, Kalax.0552s0025, Kalax.0089s0045, Kalax.0778s0010, Kalax.0325s0008, Kalax.0345s0055, Kalax.0164s0024, Kalax.0097s0065, Kalax.0488s0008, Kalax.0035s0042, Kalax.0707s0011, Kalax.1053s0006, Kalax.0686s0003, Kalax.0535s0009, Kalax.0364s0026, Kalax.0116s0003, Kalax.0082s0069, Kalax.0205s0014, Kalax.0026s0072, Kalax.0371s0041, Kalax.0009s0261, Kalax.0193s0004, Kalax.0019s0107, Kalax.0011s0052, Kalax.0037s0102,
Kalax.0069s0070, Kalax.0688s0005, Kalax.0157s0030, Kalax.0557s0021, Kalax.0463s0028, Kalax.0032s0114, Kalax.0585s0022, Kalax.0570s0003, Kalax.1557s0001, Kalax.1062s0007, Kalax.0368s0005, Kalax.0398s0004, Kalax.0440s0022, Kalax.0668s0012, Kalax.0256s0011, Kalax.0164s0098, Kalax.0773s0014, Kalax.0118s0019, Kalax.0383s0027, Kalax.0050s0056, Kalax.0093s0025, Kalax.0099s0025, Kalax.0271s0010, Kalax.0049s0060, Kalax.0517s0005,
Kalax.0322s0024, Kalax.0544s0033, Kalax.0146s0030, Kalax.0370s0007, Kalax.0027s0043, Kalax.0270s0029, Kalax.1340s0002, Kalax.0514s0022, Kalax.0557s0014, Kalax.0565s0032, Kalax.0419s0034, Kalax.0429s0019, Kalax.0017s0165, Kalax.0356s0003, Kalax.0042s0148, Kalax.0687s0003, Kalax.1277s0005, Kalax.0131s0062, Kalax.0013s0239, Kalax.0126s0066, Kalax.0022s0122, Kalax.0529s0025, Kalax.0275s0050, Kalax.0004s0175, Kalax.0385s0034,
Kalax.0540s0014, Kalax.0083s0008, Kalax.0568s0038, Kalax.0013s0206, Kalax.0070s0073, Kalax.0129s0013, Kalax.0018s0181, Kalax.0220s0023, Kalax.0487s0016, Kalax.0009s0066, Kalax.0918s0009, Kalax.0003s0149, Kalax.0670s0023, Kalax.0075s0002, Kalax.0151s0016, Kalax.0082s0033, Kalax.0025s0037, Kalax.1041s0003, Kalax.0101s0040, Kalax.0082s0012, Kalax.1319s0004, Kalax.0059s0016, Kalax.0010s0208, Kalax.0868s0012, Kalax.0001s0077,
Kalax.0238s0071, Kalax.0006s0256, Kalax.0415s0030, Kalax.0291s0005, Kalax.1135s0003, Kalax.0258s0081, Kalax.0245s0021, Kalax.1329s0005, Kalax.0027s0129, Kalax.0013s0205, Kalax.0401s0018, Kalax.0604s0011, Kalax.0078s0004, Kalax.0363s0015, Kalax.0364s0032, Kalax.0035s0104, Kalax.0053s0060, Kalax.0396s0043, Kalax.0389s0014, Kalax.0413s0020, Kalax.0024s0160, Kalax.0026s0019, Kalax.1096s0007, Kalax.0172s0024, Kalax.0072s0041,
Kalax.0067s0064, Kalax.0396s0015, Kalax.0232s0051, Kalax.0058s0009, Kalax.0476s0001, Kalax.0377s0030, Kalax.0371s0006, Kalax.0357s0006, Kalax.0773s0030, Kalax.0938s0001, Kalax.0341s0030, Kalax.0037s0115, Kalax.1278s0005, Kalax.0177s0084, Kalax.0987s0007, Kalax.0018s0052, Kalax.0102s0015, Kalax.0878s0002, Kalax.0591s0030, Kalax.0213s0028, Kalax.0289s0048, Kalax.0576s0008, Kalax.1244s0003, Kalax.0907s0011, Kalax.0359s0019,
Kalax.0190s0037, Kalax.0202s0004, Kalax.0131s0019, Kalax.0833s0011, Kalax.0112s0034, Kalax.0370s0019, Kalax.0080s0062, Kalax.0762s0005, Kalax.0158s0067, Kalax.0087s0011, Kalax.0136s0111, Kalax.0384s0023, Kalax.0052s0022, Kalax.0057s0020, Kalax.0693s0011, Kalax.0140s0019, Kalax.0341s0062, Kalax.0435s0035, Kalax.0112s0013, Kalax.0005s0263, Kalax.0660s0028, Kalax.1624s0003, Kalax.0368s0039, Kalax.0124s0042, Kalax.0033s0114,
Kalax.0006s0111, Kalax.0254s0025, Kalax.0009s0211, Kalax.0758s0016, Kalax.0164s0019, Kalax.0016s0078, Kalax.0014s0051, Kalax.0058s0004, Kalax.0029s0105, Kalax.0031s0040, Kalax.0942s0003, Kalax.0104s0002, Kalax.0096s0019, Kalax.0004s0093, Kalax.0130s0017, Kalax.1617s0002, Kalax.0253s0025, Kalax.0225s0023, Kalax.0426s0007, Kalax.0712s0001, Kalax.0020s0213, Kalax.0411s0003, Kalax.0339s0011, Kalax.0051s0104, Kalax.0067s0048,
Kalax.0176s0006, Kalax.0465s0013, Kalax.0004s0197, Kalax.0935s0002, Kalax.0881s0001, Kalax.0574s0025, Kalax.0024s0162, Kalax.0637s0021, Kalax.0132s0001, Kalax.0189s0063, Kalax.0756s0003, Kalax.0785s0014, Kalax.0018s0182, Kalax.0134s0011, Kalax.0132s0040, Kalax.0013s0204, Kalax.0191s0052, Kalax.0092s0053, Kalax.0479s0027, Kalax.0054s0060, Kalax.0592s0006, Kalax.0019s0163, Kalax.0722s0010, Kalax.0283s0004, Kalax.0556s0024,
Kalax.0398s0033, Kalax.0007s0145, Kalax.0052s0026, Kalax.0754s0014, Kalax.0026s0075, Kalax.0046s0011, Kalax.0380s0019, Kalax.0460s0030, Kalax.0911s0006, Kalax.0922s0011, Kalax.0167s0032, Kalax.0095s0029, Kalax.0024s0026, Kalax.0013s0203, Kalax.0515s0013, Kalax.0234s0053, Kalax.0539s0015, Kalax.0286s0003, Kalax.0109s0028, Kalax.0243s0024, Kalax.0387s0049, Kalax.0008s0040, Kalax.0001s0249, Kalax.0021s0094, Kalax.0435s0014,
Kalax.1024s0005, Kalax.0268s0022, Kalax.0263s0015, Kalax.0111s0071, Kalax.1426s0004, Kalax.1798s0001, Kalax.0060s0025, Kalax.0752s0032, Kalax.0142s0033, Kalax.0277s0059, Kalax.1331s0003, Kalax.0006s0058, Kalax.0296s0021, Kalax.1076s0006, Kalax.0040s0038, Kalax.0009s0265, Kalax.1086s0004, Kalax.0449s0019, Kalax.0049s0026, Kalax.0769s0011, Kalax.0644s0026, Kalax.0346s0006, Kalax.0272s0006, Kalax.0099s0047, Kalax.0462s0007,
Kalax.0572s0014, Kalax.0471s0012, Kalax.0757s0017, Kalax.0001s0180, Kalax.0061s0091, Kalax.0592s0005, Kalax.0294s0032, Kalax.0013s0056, Kalax.0046s0022, Kalax.1389s0002, Kalax.0081s0003, Kalax.0061s0110, Kalax.0828s0004, Kalax.0061s0041, Kalax.0038s0118, Kalax.0052s0023, Kalax.0649s0002, Kalax.0002s0190, Kalax.0545s0030, Kalax.0273s0052, Kalax.0145s0007, Kalax.0770s0010, Kalax.0216s0008, Kalax.0011s0076, Kalax.0657s0005,
Kalax.0303s0041, Kalax.0021s0023, Kalax.0034s0086, Kalax.0487s0030, Kalax.0543s0018, Kalax.1397s0002, Kalax.0056s0099, Kalax.0695s0003, Kalax.0969s0005, Kalax.0041s0078, Kalax.0591s0010, Kalax.0205s0006, Kalax.0009s0186, Kalax.0307s0011, Kalax.0153s0007, Kalax.0363s0016, Kalax.0144s0027, Kalax.0128s0053, Kalax.0029s0157, Kalax.0072s0040, Kalax.1254s0008, Kalax.0930s0013, Kalax.0514s0026, Kalax.0028s0020, Kalax.0312s0029,
Kalax.0051s0003, Kalax.0421s0036, Kalax.0009s0013, Kalax.0490s0022, Kalax.0141s0001, Kalax.0186s0036, Kalax.0600s0004, Kalax.0007s0197, Kalax.0040s0034, Kalax.0567s0005, Kalax.0009s0205, Kalax.0074s0001, Kalax.0396s0010, Kalax.0615s0012, Kalax.1001s0013, Kalax.0364s0013, Kalax.1431s0003, Kalax.0143s0054, Kalax.0483s0030, Kalax.0209s0020, Kalax.0017s0025, Kalax.0257s0017, Kalax.0364s0033, Kalax.0001s0226, Kalax.0302s0041,
Kalax.0051s0039, Kalax.0064s0013, Kalax.0720s0005, Kalax.0277s0060, Kalax.1156s0010, Kalax.0153s0020, Kalax.0274s0030, Kalax.1124s0008, Kalax.1344s0001, Kalax.0776s0019, Kalax.0472s0020, Kalax.0106s0067, Kalax.0631s0009, Kalax.0034s0045, Kalax.1201s0004, Kalax.0114s0050, Kalax.0166s0045, Kalax.0930s0014, Kalax.0554s0012, Kalax.0120s0028, Kalax.0253s0058, Kalax.0835s0016, Kalax.0733s0017, Kalax.0154s0049, Kalax.0444s0022,
Kalax.0585s0013, Kalax.0172s0021, Kalax.0024s0183, Kalax.1283s0001, Kalax.0864s0011, Kalax.0410s0016, Kalax.0370s0008, Kalax.0335s0033, Kalax.0006s0213, Kalax.0121s0029, Kalax.0234s0016, Kalax.0032s0115, Kalax.0349s0041, Kalax.0860s0003, Kalax.0448s0035, Kalax.0016s0221, Kalax.0040s0059, Kalax.0630s0006, Kalax.0294s0036, Kalax.0081s0002, Kalax.0260s0017, Kalax.0262s0005, Kalax.0137s0025, Kalax.0526s0022, Kalax.0102s0055,
Kalax.0110s0023, Kalax.0215s0014, Kalax.0434s0017, Kalax.0148s0013, Kalax.0945s0011, Kalax.0217s0013, Kalax.0735s0020, Kalax.0051s0090, Kalax.0006s0053, Kalax.0564s0020, Kalax.0593s0025, Kalax.0643s0004, Kalax.0778s0017, Kalax.0327s0002, Kalax.0013s0032, Kalax.0073s0091, Kalax.0241s0002, Kalax.0589s0018, Kalax.0115s0061, Kalax.0555s0002, Kalax.0324s0032, Kalax.0025s0080, Kalax.0440s0027, Kalax.0124s0072, Kalax.0643s0026,
Kalax.0134s0022, Kalax.0369s0016, Kalax.0045s0073, Kalax.0194s0040, Kalax.0558s0015, Kalax.0377s0043, Kalax.0198s0007, Kalax.0216s0021, Kalax.0734s0010, Kalax.0060s0008, Kalax.0055s0035, Kalax.1594s0002, Kalax.0460s0005, Kalax.0446s0004, Kalax.0677s0021, Kalax.0006s0026, Kalax.0022s0005, Kalax.0010s0133, Kalax.0429s0014, Kalax.0565s0010, Kalax.0002s0253, Kalax.0261s0027, Kalax.1697s0001, Kalax.0285s0031, Kalax.0812s0014,
Kalax.0094s0022, Kalax.0125s0054, Kalax.0098s0047, Kalax.0751s0009, Kalax.0037s0048, Kalax.0063s0091, Kalax.0237s0046, Kalax.0001s0233, Kalax.0024s0027, Kalax.0032s0144, Kalax.0905s0013, Kalax.0437s0036, Kalax.0031s0107, Kalax.0079s0077, Kalax.0009s0275, Kalax.0043s0048, Kalax.0177s0030, Kalax.1067s0001, Kalax.0178s0030, Kalax.0087s0012, Kalax.0049s0063, Kalax.0375s0002, Kalax.0003s0113, Kalax.0576s0007, Kalax.0173s0057,
Kalax.0143s0043, Kalax.0036s0017, Kalax.0075s0057, Kalax.1655s0002, Kalax.1307s0001, Kalax.0001s0207, Kalax.0013s0038, Kalax.0001s0260, Kalax.1045s0006, Kalax.0541s0036, Kalax.0060s0109, Kalax.1298s0003, Kalax.0995s0004, Kalax.0175s0032, Kalax.1081s0006, Kalax.0002s0270, Kalax.0674s0008, Kalax.0449s0033, Kalax.0375s0052, Kalax.0166s0013, Kalax.0843s0003, Kalax.0060s0104, Kalax.0811s0011, Kalax.0011s0059, Kalax.0025s0120,
Kalax.0351s0022, Kalax.0687s0011, Kalax.0085s0107, Kalax.0210s0010, Kalax.0023s0051, Kalax.1373s0001, Kalax.0478s0009, Kalax.0304s0002, Kalax.0220s0005, Kalax.1003s0006, Kalax.0023s0078, Kalax.0245s0004, Kalax.0192s0052, Kalax.0287s0002, Kalax.0688s0014, Kalax.0028s0109, Kalax.0474s0018, Kalax.0203s0046, Kalax.0007s0074, Kalax.0572s0024, Kalax.0112s0063, Kalax.0439s0036, Kalax.0028s0029, Kalax.0074s0030, Kalax.1160s0003,
Kalax.1085s0008, Kalax.1424s0001, Kalax.0047s0056, Kalax.0063s0075, Kalax.0144s0012, Kalax.0401s0017, Kalax.0711s0005, Kalax.0421s0027, Kalax.0300s0048, Kalax.0177s0039, Kalax.0015s0171, Kalax.0317s0036, Kalax.0303s0010, Kalax.0265s0013, Kalax.0748s0008, Kalax.0082s0015, Kalax.0481s0018, Kalax.0177s0023, Kalax.0084s0022, Kalax.0240s0034, Kalax.0873s0003, Kalax.0095s0052, Kalax.0517s0008, Kalax.0343s0005, Kalax.0053s0144,
Kalax.0032s0116, Kalax.0328s0038, Kalax.0058s0010, Kalax.0512s0006, Kalax.0091s0064, Kalax.0858s0004, Kalax.0049s0002, Kalax.0081s0033, Kalax.0447s0028, Kalax.0388s0043, Kalax.0117s0074, Kalax.0731s0024, Kalax.0486s0014, Kalax.0328s0032, Kalax.0118s0028, Kalax.0054s0054, Kalax.0490s0018, Kalax.0675s0003, Kalax.1465s0005, Kalax.0042s0115, Kalax.0115s0086, Kalax.0452s0035, Kalax.0357s0007, Kalax.0121s0020, Kalax.1275s0005,
Kalax.0298s0032, Kalax.0606s0016, Kalax.0429s0011, Kalax.0140s0074, Kalax.0086s0060, Kalax.0170s0063, Kalax.1232s0003, Kalax.0009s0270, Kalax.1716s0001, Kalax.0901s0008, Kalax.0191s0012, Kalax.0049s0080, Kalax.0109s0039, Kalax.0364s0003, Kalax.0261s0014, Kalax.1570s0003, Kalax.0222s0026, Kalax.0012s0043, Kalax.0005s0115, Kalax.0373s0035, Kalax.0418s0015, Kalax.0065s0037, Kalax.0282s0009, Kalax.0006s0062, Kalax.0075s0066,
Kalax.0062s0006, Kalax.0674s0007, Kalax.0260s0039, Kalax.0789s0013, Kalax.0038s0004, Kalax.0106s0016, Kalax.0126s0064, Kalax.0621s0019, Kalax.0091s0065, Kalax.0269s0037, Kalax.0009s0099, Kalax.0196s0021, Kalax.0359s0020, Kalax.0037s0107, Kalax.0153s0056, Kalax.0049s0090, Kalax.0044s0001, Kalax.0025s0123, Kalax.0388s0001, Kalax.1313s0003, Kalax.0217s0054, Kalax.0214s0027, Kalax.0675s0008, Kalax.0865s0020, Kalax.0269s0049,
Kalax.0394s0020, Kalax.0361s0019, Kalax.0011s0041, Kalax.0034s0063, Kalax.0235s0002, Kalax.0631s0018, Kalax.0027s0166, Kalax.1659s0002, Kalax.0088s0005, Kalax.0543s0031, Kalax.0095s0068, Kalax.0833s0016, Kalax.0747s0015, Kalax.0057s0102, Kalax.0658s0028, Kalax.0289s0026, Kalax.0067s0075, Kalax.0054s0029, Kalax.0310s0039, Kalax.0604s0012, Kalax.0277s0009, Kalax.0001s0129, Kalax.0025s0051, Kalax.0012s0051, Kalax.0678s0012,
Kalax.0184s0019, Kalax.0227s0041, Kalax.0096s0018, Kalax.0029s0158, Kalax.0389s0015, Kalax.0048s0123, Kalax.0215s0035, Kalax.0260s0005, Kalax.0266s0021, Kalax.0024s0071, Kalax.0311s0025, Kalax.0027s0104, Kalax.0058s0034, Kalax.0199s0059, Kalax.0248s0007, Kalax.0100s0015, Kalax.0022s0084, Kalax.0822s0015, Kalax.0161s0037, Kalax.0015s0170, Kalax.0102s0077, Kalax.0485s0008, Kalax.0955s0008, Kalax.0124s0029, Kalax.0461s0033,
Kalax.0254s0021, Kalax.0039s0063, Kalax.0427s0022, Kalax.0114s0057, Kalax.0001s0052, Kalax.0007s0215, Kalax.0298s0024, Kalax.0636s0012, Kalax.0036s0049, Kalax.0007s0035, Kalax.0066s0087, Kalax.1453s0005, Kalax.0192s0051, Kalax.0881s0002, Kalax.0114s0042, Kalax.0096s0042, Kalax.0165s0046, Kalax.0834s0008, Kalax.0015s0009, Kalax.0028s0040, Kalax.0020s0043, Kalax.0649s0012, Kalax.0120s0035, Kalax.0558s0027, Kalax.0231s0055,
Kalax.0006s0201, Kalax.0091s0052, Kalax.0114s0114, Kalax.0006s0112, Kalax.0132s0092, Kalax.0091s0097, Kalax.0159s0044, Kalax.0236s0040, Kalax.0020s0149, Kalax.0173s0021, Kalax.0307s0042, Kalax.0315s0026, Kalax.0499s0025, Kalax.0159s0062, Kalax.0030s0119, Kalax.0481s0017, Kalax.0320s0018, Kalax.0451s0031, Kalax.0005s0201, Kalax.0303s0048, Kalax.0097s0090, Kalax.0687s0001, Kalax.0324s0024, Kalax.0493s0006, Kalax.0497s0037,
Kalax.0071s0024, Kalax.0265s0034, Kalax.0489s0014, Kalax.0252s0015, Kalax.0192s0018, Kalax.0289s0042, Kalax.0210s0038, Kalax.0662s0006, Kalax.0126s0065, Kalax.0445s0050, Kalax.0016s0147, Kalax.0471s0027, Kalax.0536s0028, Kalax.0055s0131, Kalax.0046s0077, Kalax.0140s0081, Kalax.0173s0045, Kalax.0396s0004, Kalax.0143s0059, Kalax.0009s0100, Kalax.1376s0006, Kalax.0984s0007, Kalax.0701s0015, Kalax.0126s0048, Kalax.0140s0017,
Kalax.0760s0013, Kalax.1257s0005, Kalax.0002s0101, Kalax.0034s0057, Kalax.0238s0003, Kalax.0708s0018, Kalax.0030s0093, Kalax.0059s0008, Kalax.0151s0057, Kalax.0016s0227, Kalax.0709s0011, Kalax.0106s0034, Kalax.0040s0033, Kalax.1197s0006, Kalax.0364s0027, Kalax.0080s0035, Kalax.0189s0049, Kalax.0045s0062, Kalax.0299s0037, Kalax.0099s0051, Kalax.0212s0017, Kalax.0546s0015, Kalax.0120s0007, Kalax.1112s0007, Kalax.0410s0038,
Kalax.0275s0049, Kalax.0458s0025, Kalax.0820s0009, Kalax.0097s0054, Kalax.0271s0021, Kalax.0154s0011, Kalax.0868s0019, Kalax.0539s0025, Kalax.0906s0014, Kalax.0488s0010, Kalax.0107s0025, Kalax.0136s0066, Kalax.0029s0076, Kalax.0820s0010, Kalax.0057s0132, Kalax.0441s0045, Kalax.0604s0017, Kalax.0835s0009, Kalax.1684s0001, Kalax.0072s0068, Kalax.0520s0019, Kalax.0928s0013, Kalax.0258s0033, Kalax.0021s0057, Kalax.0012s0026,
Kalax.0082s0077, Kalax.0033s0057, Kalax.2359s0001, Kalax.0287s0008, Kalax.0593s0026, Kalax.0451s0059, Kalax.0540s0013, Kalax.0179s0049, Kalax.0093s0011, Kalax.0058s0096, Kalax.0006s0038, Kalax.0035s0004, Kalax.0077s0067, Kalax.0048s0023, Kalax.0501s0009, Kalax.1280s0005, Kalax.0691s0009, Kalax.0297s0027, Kalax.0235s0030, Kalax.0054s0079, Kalax.0109s0082, Kalax.0032s0084, Kalax.0605s0014, Kalax.0026s0034, Kalax.0366s0006,
Kalax.0014s0183, Kalax.0013s0094, Kalax.0574s0031, Kalax.0095s0064, Kalax.0054s0094, Kalax.0039s0155, Kalax.0090s0023, Kalax.0646s0027, Kalax.0289s0052, Kalax.1201s0001, Kalax.0216s0062, Kalax.0553s0006, Kalax.0067s0041, Kalax.0261s0023, Kalax.0756s0008, Kalax.0484s0004, Kalax.1176s0008, Kalax.0040s0091, Kalax.0594s0015, Kalax.0555s0029, Kalax.0476s0028, Kalax.0006s0184, Kalax.0129s0048, Kalax.0925s0012, Kalax.0329s0019,
Kalax.1341s0002, Kalax.0220s0015, Kalax.0195s0049, Kalax.0174s0027, Kalax.0015s0197, Kalax.0299s0033, Kalax.0882s0001, Kalax.1397s0005, Kalax.0389s0003, Kalax.0013s0161, Kalax.1254s0006, Kalax.0034s0058, Kalax.1049s0002, Kalax.0868s0013, Kalax.0447s0029, Kalax.0917s0004, Kalax.0388s0019, Kalax.1540s0003, Kalax.0222s0010, Kalax.0651s0001, Kalax.0187s0031, Kalax.0269s0043, Kalax.0024s0003, Kalax.0500s0010, Kalax.0315s0010,
Kalax.0253s0060, Kalax.1160s0001, Kalax.0108s0064, Kalax.0004s0095, Kalax.0760s0014, Kalax.0349s0012, Kalax.1319s0005, Kalax.1007s0007, Kalax.0066s0090, Kalax.0681s0009, Kalax.0181s0074, Kalax.0423s0028, Kalax.0286s0018, Kalax.0156s0058, Kalax.0230s0014, Kalax.0040s0106, Kalax.0029s0003, Kalax.0190s0030, Kalax.1049s0008, Kalax.0009s0068, Kalax.0003s0177, Kalax.0233s0029, Kalax.1265s0001, Kalax.1065s0006, Kalax.1063s0007,
Kalax.0034s0161, Kalax.0215s0060, Kalax.0082s0054, Kalax.0049s0120, Kalax.0149s0023, Kalax.0028s0041, Kalax.0173s0014, Kalax.0883s0011, Kalax.0178s0047, Kalax.0186s0014, Kalax.0129s0007, Kalax.0280s0027, Kalax.0002s0052, Kalax.0591s0016, Kalax.1150s0009, Kalax.0173s0011, Kalax.0542s0018, Kalax.0496s0019, Kalax.0054s0111, Kalax.0060s0017, Kalax.0093s0074, Kalax.0027s0011, Kalax.0318s0026, Kalax.0177s0002, Kalax.0104s0081,
Kalax.0407s0008, Kalax.0403s0021, Kalax.0232s0023, Kalax.0593s0011, Kalax.0251s0008, Kalax.0412s0005, Kalax.0539s0022, Kalax.0117s0083, Kalax.0358s0009, Kalax.0577s0017, Kalax.0266s0019, Kalax.0178s0011, Kalax.0332s0006, Kalax.0068s0047, Kalax.0531s0006, Kalax.0088s0031, Kalax.0263s0064, Kalax.0210s0002, Kalax.0046s0053, Kalax.0235s0005, Kalax.0572s0023, Kalax.0034s0171, Kalax.0215s0049, Kalax.0095s0061, Kalax.0204s0023,
Kalax.0379s0033, Kalax.0372s0010, Kalax.0374s0025, Kalax.0014s0160, Kalax.0048s0086, Kalax.1366s0001, Kalax.0674s0010, Kalax.0031s0006, Kalax.0104s0022, Kalax.0204s0033, Kalax.1284s0009, Kalax.0376s0007, Kalax.0795s0007, Kalax.0458s0018, Kalax.1453s0002, Kalax.0115s0060, Kalax.0479s0010, Kalax.0211s0034, Kalax.0274s0010, Kalax.0070s0037, Kalax.0634s0026, Kalax.0414s0033, Kalax.0655s0018, Kalax.0035s0118, Kalax.0544s0037,
Kalax.0755s0010, Kalax.2128s0001, Kalax.0001s0134, Kalax.0863s0014, Kalax.1349s0003, Kalax.0029s0096, Kalax.0247s0016, Kalax.0415s0013, Kalax.0114s0105, Kalax.1307s0002, Kalax.0403s0038, Kalax.0810s0008, Kalax.0035s0073, Kalax.0536s0004, Kalax.0019s0018, Kalax.0485s0032, Kalax.0021s0111, Kalax.0005s0033, Kalax.0100s0022
